# Lipid metabolism > fatty acid biosynthesis > endoplasmic reticulum-localized fatty acid elongase (FAE) system > fatty acid elongation complex > condensing enzyme activities > condensing enzyme (ELO)

Organism: Coffea canephora
Source: MapMan bin assignment (PLAZA 5.0)

Genes assigned to this bin (2):
- Cc02_g22410
- Cc07_g05150

Identifier: 5.1.6.1.4.2
Parent bin: Lipid metabolism > fatty acid biosynthesis > endoplasmic reticulum-localized fatty acid elongase (FAE) system > fatty acid elongation complex > condensing enzyme activities
